FAD biosynthesis in Enterococcus phoeniculicola ATCC BAA-412

Class: Cofactor biosynthesis. Proteins placed by automatic annotation (unreviewed entries).

Sub-pathway: FAD from FMN
Step 1 of 1: FAD synthase (EC 2.7.7.2); riboflavin kinase (EC 2.7.1.26). Genes: UC3_00672 (R3WH19)
  FMN + ATP + H(+) = FAD + diphosphate [RHEA:17237]
  riboflavin + ATP = FMN + ADP + H(+) [RHEA:14357]
